MapMan bin: Lipid metabolism > glycerolipid biosynthesis > phosphatidylglycerol > phosphatidylglycerophosphate phosphatase (PGPP)
Species: Oryza sativa Kitaake
Database: MapMan bin assignment (PLAZA 5.0)
Identifier: 5.2.7.3
Parent bin: Lipid metabolism > glycerolipid biosynthesis > phosphatidylglycerol

Genes assigned to this bin (1):
- OsKitaake01g363100
